Organism: Lotus japonicus
Source: MapMan bin assignment (MapMan store resource 543)

Genes assigned to this bin (1):
- lotjagi4g1v0249500

MapMan bin: Protein translocation > chloroplast > inner envelope TIC translocation system > AAA-ATPase motor complex > malate dehydrogenase component
Identifier: 23.1.3.4.3
Parent bin: Protein translocation > chloroplast > inner envelope TIC translocation system > AAA-ATPase motor complex
